Cysteine biosynthesis in Pediococcus claussenii ATCC BAA-344

Genome GCF_000237995.1 (Bacilli); 2 of 8 orthologous groups present.

- CysE, Serine acetyltransferase (COG1045; EC 2.3.1.30): PECL_RS05630 (WP_014215631.1, 164 aa)
- CysK, Cysteine synthase (COG0031; EC 2.5.1.47): PECL_RS05635 (WP_014215632.1, 305 aa)
Not found in this genome: CysN (COG2895), MET3 (COG2046), CysC (COG0529), CysH (COG0175), CysJ (COG0369), CysI (COG0155)
